DCAR_025014 targets (part 1 of 2)
Daucus carota, PlantRegMap

Method: promoter scan with the factor's binding motif, no further support

Genes with the motif in their promoter (3858):
DCAR_000070, DCAR_000078, DCAR_000225, DCAR_000288, DCAR_000296, DCAR_000309, DCAR_000312, DCAR_000350, DCAR_000362, DCAR_000376, DCAR_000476, DCAR_000511, DCAR_000516, DCAR_000520, DCAR_000526, DCAR_000546, DCAR_000567, DCAR_000579, DCAR_000581, DCAR_000592, DCAR_000603, DCAR_000611, DCAR_000639, DCAR_000640, DCAR_000646,
DCAR_000664, DCAR_000668, DCAR_000673, DCAR_000689, DCAR_000694, DCAR_000699, DCAR_000700, DCAR_000701, DCAR_000702, DCAR_000704, DCAR_000706, DCAR_000720, DCAR_000726, DCAR_000727, DCAR_000731, DCAR_000735, DCAR_000745, DCAR_000747, DCAR_000753, DCAR_000759, DCAR_000760, DCAR_000763, DCAR_000779, DCAR_000781, DCAR_000786,
DCAR_000795, DCAR_000815, DCAR_000816, DCAR_000836, DCAR_000854, DCAR_000856, DCAR_000858, DCAR_000859, DCAR_000866, DCAR_000880, DCAR_000900, DCAR_000910, DCAR_000943, DCAR_000947, DCAR_000953, DCAR_000955, DCAR_000961, DCAR_000972, DCAR_000975, DCAR_000979, DCAR_000988, DCAR_000997, DCAR_001018, DCAR_001021, DCAR_001029,
DCAR_001033, DCAR_001034, DCAR_001040, DCAR_001041, DCAR_001042, DCAR_001043, DCAR_001058, DCAR_001078, DCAR_001083, DCAR_001097, DCAR_001103, DCAR_001128, DCAR_001129, DCAR_001132, DCAR_001136, DCAR_001141, DCAR_001144, DCAR_001150, DCAR_001154, DCAR_001193, DCAR_001198, DCAR_001220, DCAR_001233, DCAR_001244, DCAR_001255,
DCAR_001258, DCAR_001274, DCAR_001289, DCAR_001294, DCAR_001304, DCAR_001306, DCAR_001311, DCAR_001322, DCAR_001340, DCAR_001343, DCAR_001359, DCAR_001360, DCAR_001368, DCAR_001388, DCAR_001395, DCAR_001398, DCAR_001403, DCAR_001408, DCAR_001415, DCAR_001417, DCAR_001431, DCAR_001434, DCAR_001439, DCAR_001444, DCAR_001449,
DCAR_001459, DCAR_001472, DCAR_001475, DCAR_001477, DCAR_001479, DCAR_001481, DCAR_001483, DCAR_001487, DCAR_001499, DCAR_001509, DCAR_001543, DCAR_001559, DCAR_001580, DCAR_001584, DCAR_001599, DCAR_001610, DCAR_001651, DCAR_001659, DCAR_001667, DCAR_001672, DCAR_001673, DCAR_001678, DCAR_001685, DCAR_001694, DCAR_001720,
DCAR_001729, DCAR_001745, DCAR_001789, DCAR_001794, DCAR_001802, DCAR_001818, DCAR_001823, DCAR_001824, DCAR_001845, DCAR_001847, DCAR_001890, DCAR_001896, DCAR_001910, DCAR_001917, DCAR_001926, DCAR_001927, DCAR_001929, DCAR_001930, DCAR_001938, DCAR_001946, DCAR_001956, DCAR_001959, DCAR_001960, DCAR_001961, DCAR_001982,
DCAR_001987, DCAR_001989, DCAR_002002, DCAR_002005, DCAR_002010, DCAR_002012, DCAR_002017, DCAR_002020, DCAR_002029, DCAR_002033, DCAR_002035, DCAR_002038, DCAR_002041, DCAR_002043, DCAR_002053, DCAR_002069, DCAR_002084, DCAR_002091, DCAR_002108, DCAR_002112, DCAR_002114, DCAR_002118, DCAR_002119, DCAR_002130, DCAR_002147,
DCAR_002158, DCAR_002162, DCAR_002165, DCAR_002175, DCAR_002176, DCAR_002178, DCAR_002179, DCAR_002187, DCAR_002191, DCAR_002192, DCAR_002195, DCAR_002199, DCAR_002207, DCAR_002213, DCAR_002224, DCAR_002225, DCAR_002239, DCAR_002241, DCAR_002245, DCAR_002259, DCAR_002264, DCAR_002271, DCAR_002272, DCAR_002274, DCAR_002293,
DCAR_002302, DCAR_002309, DCAR_002314, DCAR_002319, DCAR_002329, DCAR_002336, DCAR_002361, DCAR_002370, DCAR_002373, DCAR_002386, DCAR_002388, DCAR_002419, DCAR_002421, DCAR_002434, DCAR_002441, DCAR_002443, DCAR_002445, DCAR_002447, DCAR_002450, DCAR_002452, DCAR_002455, DCAR_002457, DCAR_002476, DCAR_002481, DCAR_002484,
DCAR_002487, DCAR_002502, DCAR_002525, DCAR_002527, DCAR_002536, DCAR_002539, DCAR_002554, DCAR_002557, DCAR_002568, DCAR_002569, DCAR_002577, DCAR_002589, DCAR_002593, DCAR_002594, DCAR_002597, DCAR_002598, DCAR_002612, DCAR_002628, DCAR_002633, DCAR_002642, DCAR_002647, DCAR_002668, DCAR_002675, DCAR_002678, DCAR_002682,
DCAR_002688, DCAR_002689, DCAR_002690, DCAR_002691, DCAR_002693, DCAR_002698, DCAR_002703, DCAR_002707, DCAR_002708, DCAR_002709, DCAR_002712, DCAR_002714, DCAR_002724, DCAR_002728, DCAR_002729, DCAR_002735, DCAR_002736, DCAR_002737, DCAR_002738, DCAR_002739, DCAR_002758, DCAR_002788, DCAR_002789, DCAR_002792, DCAR_002803,
DCAR_002808, DCAR_002817, DCAR_002821, DCAR_002833, DCAR_002844, DCAR_002846, DCAR_002848, DCAR_002850, DCAR_002852, DCAR_002854, DCAR_002855, DCAR_002864, DCAR_002868, DCAR_002872, DCAR_002899, DCAR_002929, DCAR_002937, DCAR_002945, DCAR_002955, DCAR_002970, DCAR_002974, DCAR_002975, DCAR_002979, DCAR_002984, DCAR_002987,
DCAR_002999, DCAR_003000, DCAR_003007, DCAR_003008, DCAR_003011, DCAR_003033, DCAR_003035, DCAR_003036, DCAR_003040, DCAR_003045, DCAR_003063, DCAR_003071, DCAR_003073, DCAR_003079, DCAR_003093, DCAR_003095, DCAR_003116, DCAR_003126, DCAR_003129, DCAR_003144, DCAR_003148, DCAR_003149, DCAR_003152, DCAR_003164, DCAR_003180,
DCAR_003199, DCAR_003227, DCAR_003251, DCAR_003256, DCAR_003261, DCAR_003274, DCAR_003284, DCAR_003299, DCAR_003304, DCAR_003306, DCAR_003316, DCAR_003318, DCAR_003324, DCAR_003338, DCAR_003346, DCAR_003358, DCAR_003361, DCAR_003371, DCAR_003375, DCAR_003384, DCAR_003390, DCAR_003396, DCAR_003399, DCAR_003413, DCAR_003414,
DCAR_003419, DCAR_003424, DCAR_003427, DCAR_003433, DCAR_003436, DCAR_003445, DCAR_003448, DCAR_003449, DCAR_003452, DCAR_003455, DCAR_003458, DCAR_003476, DCAR_003478, DCAR_003485, DCAR_003499, DCAR_003511, DCAR_003528, DCAR_003530, DCAR_003531, DCAR_003545, DCAR_003546, DCAR_003547, DCAR_003549, DCAR_003587, DCAR_003591,
DCAR_003592, DCAR_003593, DCAR_003594, DCAR_003598, DCAR_003604, DCAR_003611, DCAR_003612, DCAR_003614, DCAR_003623, DCAR_003627, DCAR_003628, DCAR_003641, DCAR_003649, DCAR_003667, DCAR_003674, DCAR_003680, DCAR_003685, DCAR_003688, DCAR_003710, DCAR_003712, DCAR_003713, DCAR_003725, DCAR_003726, DCAR_003731, DCAR_003740,
DCAR_003761, DCAR_003771, DCAR_003782, DCAR_003833, DCAR_003834, DCAR_003852, DCAR_003859, DCAR_003862, DCAR_003869, DCAR_003918, DCAR_003920, DCAR_003923, DCAR_003925, DCAR_003929, DCAR_003969, DCAR_003979, DCAR_003990, DCAR_004005, DCAR_004006, DCAR_004022, DCAR_004039, DCAR_004064, DCAR_004083, DCAR_004087, DCAR_004090,
DCAR_004108, DCAR_004112, DCAR_004117, DCAR_004118, DCAR_004119, DCAR_004121, DCAR_004129, DCAR_004148, DCAR_004160, DCAR_004172, DCAR_004176, DCAR_004206, DCAR_004232, DCAR_004243, DCAR_004245, DCAR_004255, DCAR_004273, DCAR_004283, DCAR_004285, DCAR_004296, DCAR_004312, DCAR_004316, DCAR_004337, DCAR_004357, DCAR_004369,
DCAR_004381, DCAR_004392, DCAR_004409, DCAR_004427, DCAR_004435, DCAR_004440, DCAR_004445, DCAR_004451, DCAR_004463, DCAR_004468, DCAR_004490, DCAR_004525, DCAR_004528, DCAR_004547, DCAR_004562, DCAR_004564, DCAR_004565, DCAR_004570, DCAR_004588, DCAR_004593, DCAR_004601, DCAR_004620, DCAR_004622, DCAR_004623, DCAR_004639,
DCAR_004641, DCAR_004665, DCAR_004667, DCAR_004676, DCAR_004679, DCAR_004710, DCAR_004720, DCAR_004725, DCAR_004733, DCAR_004735, DCAR_004737, DCAR_004741, DCAR_004745, DCAR_004749, DCAR_004767, DCAR_004773, DCAR_004774, DCAR_004791, DCAR_004794, DCAR_004795, DCAR_004809, DCAR_004813, DCAR_004826, DCAR_004829, DCAR_004855,
DCAR_004886, DCAR_004899, DCAR_004905, DCAR_004907, DCAR_004911, DCAR_004916, DCAR_004924, DCAR_004934, DCAR_004940, DCAR_004944, DCAR_004945, DCAR_004989, DCAR_004990, DCAR_005013, DCAR_005023, DCAR_005025, DCAR_005028, DCAR_005030, DCAR_005051, DCAR_005054, DCAR_005064, DCAR_005075, DCAR_005077, DCAR_005083, DCAR_005096,
DCAR_005131, DCAR_005154, DCAR_005156, DCAR_005161, DCAR_005164, DCAR_005165, DCAR_005174, DCAR_005198, DCAR_005202, DCAR_005211, DCAR_005213, DCAR_005220, DCAR_005223, DCAR_005237, DCAR_005241, DCAR_005248, DCAR_005254, DCAR_005275, DCAR_005283, DCAR_005302, DCAR_005314, DCAR_005315, DCAR_005321, DCAR_005329, DCAR_005332,
DCAR_005333, DCAR_005338, DCAR_005346, DCAR_005362, DCAR_005366, DCAR_005388, DCAR_005391, DCAR_005393, DCAR_005394, DCAR_005397, DCAR_005398, DCAR_005408, DCAR_005418, DCAR_005426, DCAR_005432, DCAR_005438, DCAR_005451, DCAR_005466, DCAR_005477, DCAR_005500, DCAR_005509, DCAR_005547, DCAR_005567, DCAR_005580, DCAR_005587,
DCAR_005595, DCAR_005597, DCAR_005606, DCAR_005623, DCAR_005631, DCAR_005643, DCAR_005644, DCAR_005645, DCAR_005646, DCAR_005647, DCAR_005652, DCAR_005653, DCAR_005662, DCAR_005716, DCAR_005720, DCAR_005728, DCAR_005754, DCAR_005765, DCAR_005772, DCAR_005774, DCAR_005775, DCAR_005776, DCAR_005781, DCAR_005797, DCAR_005799,
DCAR_005802, DCAR_005805, DCAR_005808, DCAR_005810, DCAR_005815, DCAR_005816, DCAR_005821, DCAR_005850, DCAR_005852, DCAR_005868, DCAR_005876, DCAR_005877, DCAR_005883, DCAR_005890, DCAR_005917, DCAR_005928, DCAR_005948, DCAR_005950, DCAR_005963, DCAR_005966, DCAR_005989, DCAR_005999, DCAR_006003, DCAR_006006, DCAR_006010,
DCAR_006023, DCAR_006032, DCAR_006039, DCAR_006040, DCAR_006041, DCAR_006045, DCAR_006046, DCAR_006061, DCAR_006073, DCAR_006074, DCAR_006084, DCAR_006117, DCAR_006123, DCAR_006126, DCAR_006127, DCAR_006133, DCAR_006134, DCAR_006140, DCAR_006143, DCAR_006145, DCAR_006150, DCAR_006151, DCAR_006167, DCAR_006168, DCAR_006171,
DCAR_006178, DCAR_006185, DCAR_006189, DCAR_006211, DCAR_006215, DCAR_006220, DCAR_006222, DCAR_006223, DCAR_006245, DCAR_006246, DCAR_006253, DCAR_006260, DCAR_006271, DCAR_006280, DCAR_006290, DCAR_006293, DCAR_006296, DCAR_006297, DCAR_006305, DCAR_006314, DCAR_006316, DCAR_006334, DCAR_006335, DCAR_006339, DCAR_006366,
DCAR_006371, DCAR_006380, DCAR_006388, DCAR_006392, DCAR_006395, DCAR_006416, DCAR_006424, DCAR_006427, DCAR_006430, DCAR_006439, DCAR_006445, DCAR_006447, DCAR_006456, DCAR_006479, DCAR_006480, DCAR_006501, DCAR_006507, DCAR_006515, DCAR_006524, DCAR_006526, DCAR_006530, DCAR_006544, DCAR_006547, DCAR_006554, DCAR_006567,
DCAR_006572, DCAR_006577, DCAR_006586, DCAR_006601, DCAR_006614, DCAR_006616, DCAR_006626, DCAR_006627, DCAR_006633, DCAR_006638, DCAR_006642, DCAR_006647, DCAR_006650, DCAR_006653, DCAR_006665, DCAR_006675, DCAR_006677, DCAR_006683, DCAR_006685, DCAR_006694, DCAR_006696, DCAR_006697, DCAR_006721, DCAR_006727, DCAR_006743,
DCAR_006765, DCAR_006770, DCAR_006771, DCAR_006782, DCAR_006788, DCAR_006794, DCAR_006804, DCAR_006807, DCAR_006809, DCAR_006811, DCAR_006816, DCAR_006820, DCAR_006830, DCAR_006845, DCAR_006847, DCAR_006851, DCAR_006875, DCAR_006884, DCAR_006885, DCAR_006889, DCAR_006892, DCAR_006894, DCAR_006899, DCAR_006900, DCAR_006901,
DCAR_006909, DCAR_006912, DCAR_006916, DCAR_006919, DCAR_006942, DCAR_006949, DCAR_006950, DCAR_006958, DCAR_006959, DCAR_006961, DCAR_006963, DCAR_006974, DCAR_006995, DCAR_006997, DCAR_007000, DCAR_007004, DCAR_007008, DCAR_007016, DCAR_007036, DCAR_007040, DCAR_007048, DCAR_007056, DCAR_007093, DCAR_007094, DCAR_007095,
DCAR_007101, DCAR_007111, DCAR_007112, DCAR_007113, DCAR_007126, DCAR_007140, DCAR_007145, DCAR_007149, DCAR_007168, DCAR_007169, DCAR_007175, DCAR_007192, DCAR_007199, DCAR_007214, DCAR_007215, DCAR_007217, DCAR_007224, DCAR_007228, DCAR_007234, DCAR_007256, DCAR_007257, DCAR_007259, DCAR_007262, DCAR_007267, DCAR_007268,
DCAR_007282, DCAR_007283, DCAR_007294, DCAR_007331, DCAR_007335, DCAR_007353, DCAR_007354, DCAR_007358, DCAR_007363, DCAR_007372, DCAR_007373, DCAR_007386, DCAR_007394, DCAR_007399, DCAR_007413, DCAR_007415, DCAR_007419, DCAR_007435, DCAR_007447, DCAR_007452, DCAR_007470, DCAR_007472, DCAR_007476, DCAR_007488, DCAR_007491,
DCAR_007494, DCAR_007513, DCAR_007518, DCAR_007522, DCAR_007529, DCAR_007533, DCAR_007542, DCAR_007560, DCAR_007562, DCAR_007565, DCAR_007566, DCAR_007586, DCAR_007590, DCAR_007593, DCAR_007600, DCAR_007603, DCAR_007608, DCAR_007615, DCAR_007616, DCAR_007623, DCAR_007624, DCAR_007627, DCAR_007644, DCAR_007648, DCAR_007652,
DCAR_007655, DCAR_007662, DCAR_007675, DCAR_007688, DCAR_007704, DCAR_007720, DCAR_007721, DCAR_007727, DCAR_007731, DCAR_007741, DCAR_007754, DCAR_007758, DCAR_007760, DCAR_007761, DCAR_007774, DCAR_007782, DCAR_007788, DCAR_007789, DCAR_007791, DCAR_007803, DCAR_007812, DCAR_007813, DCAR_007860, DCAR_007867, DCAR_007868,
DCAR_007883, DCAR_007885, DCAR_007886, DCAR_007888, DCAR_007903, DCAR_007907, DCAR_007945, DCAR_007951, DCAR_007966, DCAR_007969, DCAR_007995, DCAR_008010, DCAR_008012, DCAR_008014, DCAR_008015, DCAR_008016, DCAR_008017, DCAR_008043, DCAR_008045, DCAR_008051, DCAR_008056, DCAR_008071, DCAR_008074, DCAR_008078, DCAR_008097,
DCAR_008103, DCAR_008129, DCAR_008140, DCAR_008156, DCAR_008157, DCAR_008162, DCAR_008186, DCAR_008193, DCAR_008200, DCAR_008204, DCAR_008219, DCAR_008221, DCAR_008222, DCAR_008234, DCAR_008235, DCAR_008241, DCAR_008244, DCAR_008251, DCAR_008261, DCAR_008270, DCAR_008292, DCAR_008312, DCAR_008319, DCAR_008328, DCAR_008340,
DCAR_008341, DCAR_008349, DCAR_008351, DCAR_008352, DCAR_008361, DCAR_008362, DCAR_008363, DCAR_008366, DCAR_008378, DCAR_008391, DCAR_008392, DCAR_008393, DCAR_008406, DCAR_008410, DCAR_008428, DCAR_008444, DCAR_008446, DCAR_008453, DCAR_008459, DCAR_008462, DCAR_008463, DCAR_008469, DCAR_008470, DCAR_008482, DCAR_008493,
DCAR_008503, DCAR_008506, DCAR_008512, DCAR_008516, DCAR_008517, DCAR_008537, DCAR_008538, DCAR_008557, DCAR_008562, DCAR_008563, DCAR_008564, DCAR_008565, DCAR_008566, DCAR_008569, DCAR_008579, DCAR_008580, DCAR_008596, DCAR_008600, DCAR_008626, DCAR_008630, DCAR_008640, DCAR_008652, DCAR_008663, DCAR_008679, DCAR_008690,
DCAR_008701, DCAR_008707, DCAR_008708, DCAR_008709, DCAR_008718, DCAR_008720, DCAR_008734, DCAR_008742, DCAR_008754, DCAR_008768, DCAR_008770, DCAR_008773, DCAR_008781, DCAR_008783, DCAR_008785, DCAR_008796, DCAR_008811, DCAR_008817, DCAR_008820, DCAR_008821, DCAR_008823, DCAR_008829, DCAR_008830, DCAR_008841, DCAR_008845,
DCAR_008856, DCAR_008859, DCAR_008860, DCAR_008866, DCAR_008878, DCAR_008891, DCAR_008898, DCAR_008902, DCAR_008903, DCAR_008904, DCAR_008923, DCAR_008951, DCAR_008957, DCAR_008961, DCAR_008962, DCAR_008966, DCAR_008987, DCAR_008999, DCAR_009004, DCAR_009014, DCAR_009022, DCAR_009031, DCAR_009057, DCAR_009063, DCAR_009065,
DCAR_009066, DCAR_009067, DCAR_009070, DCAR_009085, DCAR_009088, DCAR_009100, DCAR_009103, DCAR_009105, DCAR_009107, DCAR_009146, DCAR_009147, DCAR_009150, DCAR_009169, DCAR_009176, DCAR_009186, DCAR_009204, DCAR_009215, DCAR_009216, DCAR_009218, DCAR_009224, DCAR_009232, DCAR_009233, DCAR_009238, DCAR_009250, DCAR_009257,
DCAR_009258, DCAR_009277, DCAR_009283, DCAR_009290, DCAR_009301, DCAR_009303, DCAR_009304, DCAR_009308, DCAR_009321, DCAR_009328, DCAR_009334, DCAR_009336, DCAR_009343, DCAR_009356, DCAR_009363, DCAR_009364, DCAR_009365, DCAR_009381, DCAR_009384, DCAR_009395, DCAR_009401, DCAR_009410, DCAR_009412, DCAR_009425, DCAR_009429,
DCAR_009430, DCAR_009460, DCAR_009465, DCAR_009484, DCAR_009526, DCAR_009529, DCAR_009542, DCAR_009545, DCAR_009547, DCAR_009553, DCAR_009557, DCAR_009569, DCAR_009588, DCAR_009589, DCAR_009594, DCAR_009602, DCAR_009607, DCAR_009608, DCAR_009619, DCAR_009620, DCAR_009636, DCAR_009655, DCAR_009656, DCAR_009658, DCAR_009664,
DCAR_009675, DCAR_009684, DCAR_009695, DCAR_009697, DCAR_009698, DCAR_009707, DCAR_009708, DCAR_009713, DCAR_009730, DCAR_009737, DCAR_009746, DCAR_009751, DCAR_009769, DCAR_009784, DCAR_009789, DCAR_009790, DCAR_009797, DCAR_009805, DCAR_009809, DCAR_009812, DCAR_009832, DCAR_009840, DCAR_009842, DCAR_009854, DCAR_009856,
DCAR_009859, DCAR_009873, DCAR_009874, DCAR_009876, DCAR_009884, DCAR_009885, DCAR_009891, DCAR_009904, DCAR_009913, DCAR_009935, DCAR_009938, DCAR_009947, DCAR_009950, DCAR_009955, DCAR_009971, DCAR_009975, DCAR_009986, DCAR_010000, DCAR_010008, DCAR_010009, DCAR_010016, DCAR_010024, DCAR_010026, DCAR_010027, DCAR_010044,
DCAR_010053, DCAR_010068, DCAR_010077, DCAR_010082, DCAR_010085, DCAR_010092, DCAR_010095, DCAR_010106, DCAR_010107, DCAR_010115, DCAR_010126, DCAR_010139, DCAR_010141, DCAR_010151, DCAR_010178, DCAR_010199, DCAR_010200, DCAR_010206, DCAR_010210, DCAR_010217, DCAR_010218, DCAR_010228, DCAR_010231, DCAR_010233, DCAR_010255,
DCAR_010290, DCAR_010296, DCAR_010297, DCAR_010300, DCAR_010301, DCAR_010313, DCAR_010321, DCAR_010325, DCAR_010334, DCAR_010340, DCAR_010345, DCAR_010346, DCAR_010354, DCAR_010395, DCAR_010398, DCAR_010401, DCAR_010402, DCAR_010409, DCAR_010415, DCAR_010416, DCAR_010427, DCAR_010440, DCAR_010445, DCAR_010454, DCAR_010462,
DCAR_010485, DCAR_010486, DCAR_010498, DCAR_010499, DCAR_010500, DCAR_010502, DCAR_010512, DCAR_010522, DCAR_010542, DCAR_010545, DCAR_010547, DCAR_010555, DCAR_010567, DCAR_010578, DCAR_010582, DCAR_010583, DCAR_010589, DCAR_010604, DCAR_010607, DCAR_010626, DCAR_010636, DCAR_010643, DCAR_010649, DCAR_010661, DCAR_010663,
DCAR_010665, DCAR_010672, DCAR_010689, DCAR_010698, DCAR_010702, DCAR_010705, DCAR_010728, DCAR_010732, DCAR_010734, DCAR_010744, DCAR_010765, DCAR_010766, DCAR_010771, DCAR_010774, DCAR_010778, DCAR_010822, DCAR_010828, DCAR_010829, DCAR_010837, DCAR_010852, DCAR_010859, DCAR_010863, DCAR_010869, DCAR_010870, DCAR_010871,
DCAR_010876, DCAR_010878, DCAR_010882, DCAR_010893, DCAR_010907, DCAR_010934, DCAR_010951, DCAR_010961, DCAR_010969, DCAR_010971, DCAR_010977, DCAR_010981, DCAR_010985, DCAR_011004, DCAR_011007, DCAR_011022, DCAR_011030, DCAR_011045, DCAR_011051, DCAR_011052, DCAR_011054, DCAR_011057, DCAR_011069, DCAR_011081, DCAR_011116,
DCAR_011128, DCAR_011143, DCAR_011156, DCAR_011159, DCAR_011166, DCAR_011167, DCAR_011170, DCAR_011185, DCAR_011187, DCAR_011194, DCAR_011209, DCAR_011230, DCAR_011234, DCAR_011240, DCAR_011253, DCAR_011258, DCAR_011261, DCAR_011272, DCAR_011275, DCAR_011277, DCAR_011281, DCAR_011288, DCAR_011295, DCAR_011311, DCAR_011326,
DCAR_011328, DCAR_011342, DCAR_011348, DCAR_011358, DCAR_011361, DCAR_011381, DCAR_011383, DCAR_011386, DCAR_011402, DCAR_011403, DCAR_011423, DCAR_011437, DCAR_011446, DCAR_011450, DCAR_011459, DCAR_011470, DCAR_011471, DCAR_011478, DCAR_011483, DCAR_011506, DCAR_011517, DCAR_011542, DCAR_011561, DCAR_011581, DCAR_011587,
DCAR_011588, DCAR_011592, DCAR_011593, DCAR_011613, DCAR_011630, DCAR_011646, DCAR_011650, DCAR_011657, DCAR_011658, DCAR_011662, DCAR_011668, DCAR_011675, DCAR_011692, DCAR_011731, DCAR_011737, DCAR_011738, DCAR_011739, DCAR_011745, DCAR_011747, DCAR_011788, DCAR_011789, DCAR_011790, DCAR_011791, DCAR_011793, DCAR_011795,
DCAR_011797, DCAR_011806, DCAR_011811, DCAR_011812, DCAR_011818, DCAR_011821, DCAR_011826, DCAR_011831, DCAR_011834, DCAR_011843, DCAR_011861, DCAR_011870, DCAR_011872, DCAR_011878, DCAR_011879, DCAR_011891, DCAR_011894, DCAR_011897, DCAR_011910, DCAR_011949, DCAR_011953, DCAR_011963, DCAR_012006, DCAR_012007, DCAR_012033,
DCAR_012040, DCAR_012041, DCAR_012042, DCAR_012046, DCAR_012050, DCAR_012070, DCAR_012086, DCAR_012089, DCAR_012094, DCAR_012096, DCAR_012108, DCAR_012114, DCAR_012120, DCAR_012122, DCAR_012171, DCAR_012210, DCAR_012214, DCAR_012222, DCAR_012225, DCAR_012232, DCAR_012239, DCAR_012243, DCAR_012256, DCAR_012269, DCAR_012275,
DCAR_012276, DCAR_012280, DCAR_012283, DCAR_012284, DCAR_012290, DCAR_012354, DCAR_012357, DCAR_012360, DCAR_012366, DCAR_012368, DCAR_012377, DCAR_012379, DCAR_012390, DCAR_012398, DCAR_012420, DCAR_012435, DCAR_012452, DCAR_012464, DCAR_012472, DCAR_012486, DCAR_012496, DCAR_012515, DCAR_012524, DCAR_012529, DCAR_012553,
DCAR_012563, DCAR_012591, DCAR_012611, DCAR_012650, DCAR_012654, DCAR_012666, DCAR_012673, DCAR_012689, DCAR_012694, DCAR_012708, DCAR_012711, DCAR_012714, DCAR_012721, DCAR_012726, DCAR_012730, DCAR_012734, DCAR_012746, DCAR_012749, DCAR_012765, DCAR_012769, DCAR_012771, DCAR_012773, DCAR_012788, DCAR_012791, DCAR_012792,
DCAR_012793, DCAR_012794, DCAR_012798, DCAR_012805, DCAR_012812, DCAR_012822, DCAR_012825, DCAR_012826, DCAR_012827, DCAR_012831, DCAR_012832, DCAR_012833, DCAR_012839, DCAR_012841, DCAR_012851, DCAR_012857, DCAR_012860, DCAR_012870, DCAR_012874, DCAR_012881, DCAR_012918, DCAR_012926, DCAR_012934, DCAR_012935, DCAR_012939,
DCAR_012941, DCAR_012943, DCAR_012944, DCAR_012955, DCAR_012962, DCAR_012975, DCAR_012992, DCAR_012999, DCAR_013006, DCAR_013026, DCAR_013029, DCAR_013047, DCAR_013048, DCAR_013050, DCAR_013052, DCAR_013055, DCAR_013057, DCAR_013065, DCAR_013071, DCAR_013076, DCAR_013082, DCAR_013094, DCAR_013103, DCAR_013112, DCAR_013141,
DCAR_013144, DCAR_013157, DCAR_013159, DCAR_013162, DCAR_013168, DCAR_013171, DCAR_013172, DCAR_013177, DCAR_013182, DCAR_013187, DCAR_013188, DCAR_013190, DCAR_013192, DCAR_013194, DCAR_013198, DCAR_013206, DCAR_013207, DCAR_013231, DCAR_013234, DCAR_013238, DCAR_013248, DCAR_013249, DCAR_013251, DCAR_013256, DCAR_013267,
DCAR_013273, DCAR_013278, DCAR_013279, DCAR_013288, DCAR_013290, DCAR_013312, DCAR_013322, DCAR_013343, DCAR_013344, DCAR_013347, DCAR_013352, DCAR_013353, DCAR_013364, DCAR_013394, DCAR_013395, DCAR_013401, DCAR_013404, DCAR_013412, DCAR_013423, DCAR_013429, DCAR_013434, DCAR_013437, DCAR_013439, DCAR_013440, DCAR_013445,
DCAR_013446, DCAR_013450, DCAR_013453, DCAR_013467, DCAR_013468, DCAR_013474, DCAR_013476, DCAR_013477, DCAR_013482, DCAR_013495, DCAR_013497, DCAR_013523, DCAR_013532, DCAR_013537, DCAR_013539, DCAR_013551, DCAR_013558, DCAR_013559, DCAR_013576, DCAR_013579, DCAR_013580, DCAR_013582, DCAR_013596, DCAR_013604, DCAR_013607,
DCAR_013618, DCAR_013619, DCAR_013628, DCAR_013638, DCAR_013652, DCAR_013658, DCAR_013683, DCAR_013689, DCAR_013704, DCAR_013705, DCAR_013706, DCAR_013714, DCAR_013724, DCAR_013737, DCAR_013738, DCAR_013748, DCAR_013763, DCAR_013784, DCAR_013789, DCAR_013797, DCAR_013800, DCAR_013802, DCAR_013815, DCAR_013822, DCAR_013843,
DCAR_013850, DCAR_013851, DCAR_013852, DCAR_013856, DCAR_013859, DCAR_013863, DCAR_013864, DCAR_013872, DCAR_013882, DCAR_013883, DCAR_013885, DCAR_013894, DCAR_013895, DCAR_013898, DCAR_013903, DCAR_013910, DCAR_013912, DCAR_013913, DCAR_013930, DCAR_013937, DCAR_013942, DCAR_013948, DCAR_013949, DCAR_013954, DCAR_013962,
DCAR_013977, DCAR_013978, DCAR_013979, DCAR_013981, DCAR_013984, DCAR_014004, DCAR_014006, DCAR_014008, DCAR_014012, DCAR_014030, DCAR_014032, DCAR_014052, DCAR_014065, DCAR_014070, DCAR_014072, DCAR_014074, DCAR_014077, DCAR_014092, DCAR_014094, DCAR_014101, DCAR_014104, DCAR_014105, DCAR_014115, DCAR_014117, DCAR_014123,
DCAR_014124, DCAR_014128, DCAR_014130, DCAR_014174, DCAR_014176, DCAR_014191, DCAR_014203, DCAR_014210, DCAR_014213, DCAR_014220, DCAR_014223, DCAR_014257, DCAR_014263, DCAR_014268, DCAR_014271, DCAR_014281, DCAR_014282, DCAR_014290, DCAR_014292, DCAR_014314, DCAR_014323, DCAR_014348, DCAR_014353, DCAR_014359, DCAR_014365,
DCAR_014371, DCAR_014375, DCAR_014379, DCAR_014380, DCAR_014381, DCAR_014389, DCAR_014396, DCAR_014414, DCAR_014423, DCAR_014428, DCAR_014432, DCAR_014433, DCAR_014435, DCAR_014445, DCAR_014462, DCAR_014472, DCAR_014476, DCAR_014489, DCAR_014493, DCAR_014497, DCAR_014498, DCAR_014506, DCAR_014517, DCAR_014522, DCAR_014524,
DCAR_014528, DCAR_014533, DCAR_014558, DCAR_014561, DCAR_014576, DCAR_014578, DCAR_014582, DCAR_014586, DCAR_014596, DCAR_014609, DCAR_014618, DCAR_014627, DCAR_014641, DCAR_014651, DCAR_014662, DCAR_014665, DCAR_014670, DCAR_014692, DCAR_014700, DCAR_014704, DCAR_014713, DCAR_014715, DCAR_014726, DCAR_014742, DCAR_014744,
DCAR_014751, DCAR_014775, DCAR_014795, DCAR_014796, DCAR_014801, DCAR_014803, DCAR_014804, DCAR_014820, DCAR_014827, DCAR_014830, DCAR_014835, DCAR_014857, DCAR_014858, DCAR_014861, DCAR_014886, DCAR_014894, DCAR_014895, DCAR_014896, DCAR_014905, DCAR_014906, DCAR_014908, DCAR_014917, DCAR_014932, DCAR_014944, DCAR_014947,
DCAR_014948, DCAR_014956, DCAR_014960, DCAR_014964, DCAR_014976, DCAR_014979, DCAR_014982, DCAR_014988, DCAR_014989, DCAR_015011, DCAR_015018, DCAR_015028, DCAR_015030, DCAR_015045, DCAR_015049, DCAR_015079, DCAR_015086, DCAR_015087, DCAR_015091, DCAR_015098, DCAR_015106, DCAR_015107, DCAR_015108, DCAR_015110, DCAR_015120,
DCAR_015125, DCAR_015169, DCAR_015180, DCAR_015181, DCAR_015183, DCAR_015184, DCAR_015196, DCAR_015197, DCAR_015208, DCAR_015215, DCAR_015225, DCAR_015229, DCAR_015240, DCAR_015244, DCAR_015248, DCAR_015258, DCAR_015260, DCAR_015274, DCAR_015277, DCAR_015293, DCAR_015303, DCAR_015323, DCAR_015337, DCAR_015351, DCAR_015362,
DCAR_015402, DCAR_015403, DCAR_015405, DCAR_015412, DCAR_015457, DCAR_015458, DCAR_015479, DCAR_015484, DCAR_015486, DCAR_015488, DCAR_015500, DCAR_015514, DCAR_015538, DCAR_015540, DCAR_015542, DCAR_015546, DCAR_015549, DCAR_015551, DCAR_015577, DCAR_015578, DCAR_015615, DCAR_015637, DCAR_015650, DCAR_015661, DCAR_015664,
DCAR_015668, DCAR_015669, DCAR_015673, DCAR_015727, DCAR_015728, DCAR_015750, DCAR_015762, DCAR_015775, DCAR_015803, DCAR_015826, DCAR_015852, DCAR_015870, DCAR_015871, DCAR_015872, DCAR_015877, DCAR_015909, DCAR_015913, DCAR_015917, DCAR_015932, DCAR_015937, DCAR_015950, DCAR_015957, DCAR_015972, DCAR_015984, DCAR_015996,
DCAR_015999, DCAR_016001, DCAR_016012, DCAR_016022, DCAR_016034, DCAR_016045, DCAR_016051, DCAR_016063, DCAR_016064, DCAR_016065, DCAR_016072, DCAR_016082, DCAR_016084, DCAR_016085, DCAR_016090, DCAR_016099, DCAR_016100, DCAR_016106, DCAR_016110, DCAR_016112, DCAR_016118, DCAR_016121, DCAR_016124, DCAR_016150, DCAR_016151,
DCAR_016157, DCAR_016162, DCAR_016165, DCAR_016188, DCAR_016189, DCAR_016191, DCAR_016211, DCAR_016217, DCAR_016229, DCAR_016233, DCAR_016243, DCAR_016245, DCAR_016248, DCAR_016258, DCAR_016267, DCAR_016271, DCAR_016285, DCAR_016293, DCAR_016301, DCAR_016303, DCAR_016310, DCAR_016311, DCAR_016325, DCAR_016349, DCAR_016354,
DCAR_016380, DCAR_016411, DCAR_016427, DCAR_016433, DCAR_016455, DCAR_016458, DCAR_016470, DCAR_016473, DCAR_016483, DCAR_016484, DCAR_016495, DCAR_016510, DCAR_016514, DCAR_016516, DCAR_016523, DCAR_016524, DCAR_016536, DCAR_016543, DCAR_016612, DCAR_016617, DCAR_016620, DCAR_016635, DCAR_016641, DCAR_016649, DCAR_016651
